# vasopressin signaling pathway

Organism: Heterocephalus glaber
Source: Rat Genome Database Pathway Ontology annotations
Evidence codes: ISO sequence orthology

The hormone vasopressin plays central roles in cardiovascular and water homeostasis by signaling via two receptor types, G-protein coupled receptors coupling to particular G alpha subunits of heterotrimeric G proteins.

Genes annotated directly (16):
- Adcy6 (adenylate cyclase 6): ISO PMID:15579502; ISO PMID:18431594
- Akap7 (A-kinase anchoring protein 7): ISO PMID:15037626; ISO PMID:18431594
- Aqp2 (aquaporin 2): ISO PMID:15037626; ISO PMID:18431594
- Avp (arginine vasopressin): ISO PMID:12942143; ISO PMID:14624682
- Avpr1a (arginine vasopressin receptor 1A): ISO PMID:12942143; ISO PMID:14624682
- Avpr1b (arginine vasopressin receptor 1B): ISO PMID:14624682; ISO PMID:19047484
- Avpr2 (arginine vasopressin receptor 2): ISO PMID:11882591; ISO PMID:14624682
- Gna11 (G protein subunit alpha 11): ISO PMID:14624682
- Gnaq (G protein subunit alpha q): ISO PMID:14624682
- LOC101716905 (guanine nucleotide-binding protein G(s) subunit alpha): ISO PMID:14624682; ISO PMID:15579502
- Myo5b (myosin VB): ISO PMID:17156409; ISO PMID:18431594
- Rab11a (RAB11A, member RAS oncogene family): ISO PMID:17156409
- Rab11fip2 (RAB11 family interacting protein 2): ISO PMID:17156409
- Sipa1 (signal-induced proliferation-associated 1): ISO PMID:18431594
- Snap23 (synaptosome associated protein 23): ISO PMID:18431594
- Vamp2 (vesicle associated membrane protein 2): ISO PMID:18431594

Further genes annotated to more specific terms (5):
- Gng12 (G protein subunit gamma 12)
- Prkacb (protein kinase cAMP-activated catalytic subunit beta)
- Adcy2 (adenylate cyclase 2)
- Fshr (follicle stimulating hormone receptor)
- Gnb1 (G protein subunit beta 1)

Identifier: PW:0000491
Parent terms: is a peptide and protein hormone signaling pathway; part of cardiovascular system homeostasis pathway
Child terms with annotated genes: vasopressin signaling pathway via receptor type 1 (5); vasopressin signaling pathway via receptor type 2 (17)
